Glycine biosynthesis in Limosilactobacillus ingluviei

Class: Amino-acid biosynthesis. Proteins placed by automatic annotation (unreviewed entries).

Sub-pathway: glycine from L-serine
Step 1 of 1: glycine hydroxymethyltransferase (EC 2.1.2.1). Genes: glyA (IV41_GL000172, A0A0R2H3Z1)
  (6R)-5,10-methylene-5,6,7,8-tetrahydrofolate + glycine + H2O = (6S)-5,6,7,8-tetrahydrofolate + L-serine [RHEA:15481]
